# Benzoate degradation - Gemmobacter fulvus
KEGG pathway gfu00362
Organism: Gemmobacter fulvus (Prokaryotes > Bacteria > Alphaproteobacteria > Gemmobacter)
Derived from the reference map by orthology, which does not show that the pathway is active here.
Class: Metabolism > Xenobiotics biodegradation and metabolism

[Catechol ortho-cleavage, catechol => 3-oxoadipate (module M00568, partly present)]
Step 1: Catechol => cis,cis-Muconate. Catechol + Oxygen <=> cis,cis-Muconate (R00817, EC 1.13.11.1). Catalysed by catechol 1,2-dioxygenase: KM031_17265.
Step 2: cis,cis-Muconate <=> (S)-5-Oxo-2,5-dihydrofuran-2-acetate (R06989, EC 5.5.1.1). Catalysed by muconate cycloisomerase: KM031_17270.
Step 3: (S)-5-Oxo-2,5-dihydrofuran-2-acetate <=> 2-Oxo-2,3-dihydrofuran-5-acetate. Reaction R06990. No gene is listed for this step.
Step 4: 2-Oxo-2,3-dihydrofuran-5-acetate => 3-Oxoadipate. 2-Oxo-2,3-dihydrofuran-5-acetate + H2O <=> 3-Oxoadipate (R02991, EC 3.1.1.24). Catalysed by 3-oxoadipate enol-lactonase: pcaD (KM031_05265), pcaD (KM031_17285), pcaD (KM031_17355).

[Further reactions]
- Cyclohexane-1-carboxylate => trans-4-Hydroxycyclohexanecarboxylate. Cyclohexane-1-carboxylate + 2 Reduced ferredoxin + Oxygen + 2 H+ <=> trans-4-Hydroxycyclohexanecarboxylate + 2 Oxidized ferredoxin + H2O (R13327, EC 1.14.15.40). Catalysed by 3-phenylpropionate/trans-cinnamate dioxygenase ferredoxin reductase component: KM031_06880; ferredoxin, 2Fe-2S: KM031_03980.
- Catechol => 2-Hydroxymuconate semialdehyde. Catechol + Oxygen <=> 2-Hydroxymuconate semialdehyde (R00816, EC 1.13.11.2). Catalysed by catechol 2,3-dioxygenase: KM031_03720.
- 2-Hydroxymuconate <=> gamma-Oxalocrotonate (R03966, EC 5.3.2.6). Catalysed by 4-oxalocrotonate tautomerase: KM031_06920.
- Benzene-1,2,4-triol => 3-Hydroxy-cis,cis-muconate. Benzene-1,2,4-triol + Oxygen <=> 3-Hydroxy-cis,cis-muconate (R04061, EC 1.13.11.37). Catalysed by hydroxyquinol 1,2-dioxygenase: KM031_19185.
- 2-Maleylacetate => 3-Oxoadipate. 3-Oxoadipate + NAD+ <=> 2-Maleylacetate + NADH + H+ (R02988, EC 1.3.1.32). Catalysed by maleylacetate reductase: KM031_19180.
- 3-Oxoadipate => 3-Oxoadipyl-CoA. Succinyl-CoA + 3-Oxoadipate <=> Succinate + 3-Oxoadipyl-CoA (R02990, EC 2.8.3.6). Catalysed by 3-oxoadipate CoA-transferase, alpha subunit: KM031_09805; 3-oxoadipate CoA-transferase, beta subunit: KM031_09800.
- 3-Oxoadipyl-CoA => Succinyl-CoA + Acetyl-CoA. Succinyl-CoA + Acetyl-CoA <=> CoA + 3-Oxoadipyl-CoA (R00829, EC 2.3.1.174). Catalysed by 3-oxoadipyl-CoA thiolase: pcaF (KM031_09795), pcaF (KM031_12495).
- 3-Oxoadipate => Succinyl-CoA. 3-Oxoadipate + Acetyl-CoA <=> Acetoacetate + Succinyl-CoA (R13360, EC 2.3.1.318). Catalysed by 3-oxoadipate:acetyl-CoA acetyltransferase: KM031_17375.
- 2-Maleylacetate => 3-Oxoadipate. 3-Oxoadipate + NADP+ <=> 2-Maleylacetate + NADPH + H+ (R02989, EC 1.3.1.32). Catalysed by maleylacetate reductase: KM031_19180.
- 3,4-Dihydroxybenzoate => 3-Carboxy-cis,cis-muconate. 3,4-Dihydroxybenzoate + Oxygen <=> 3-Carboxy-cis,cis-muconate (R01631, EC 1.13.11.3). Catalysed by protocatechuate 3,4-dioxygenase, alpha subunit: pcaG (KM031_17370); protocatechuate 3,4-dioxygenase, beta subunit: pcaH (KM031_17365).
- 3-Carboxy-cis,cis-muconate => 2-Carboxy-2,5-dihydro-5-oxofuran-2-acetate. 2-Carboxy-2,5-dihydro-5-oxofuran-2-acetate <=> 3-Carboxy-cis,cis-muconate (R03307, EC 5.5.1.2). Catalysed by 3-carboxy-cis,cis-muconate cycloisomerase: KM031_17380.
- 2-Carboxy-2,5-dihydro-5-oxofuran-2-acetate <=> 2-Oxo-2,3-dihydrofuran-5-acetate. 2-Carboxy-2,5-dihydro-5-oxofuran-2-acetate <=> 2-Oxo-2,3-dihydrofuran-5-acetate + CO2 (R03470, EC 4.1.1.44). Catalysed by 4-carboxymuconolactone decarboxylase: KM031_02980, KM031_16815, pcaC (KM031_17360).
- 4-Hydroxybenzoyl-CoA => 4-Hydroxybenzoate. 4-Hydroxybenzoyl-CoA + H2O <=> 4-Hydroxybenzoate + CoA (R01301, EC 3.1.2.23). Catalysed by 4-hydroxybenzoyl-CoA thioesterase: KM031_16680.
- 3-Hydroxypimeloyl-CoA => 3-Oxopimeloyl-CoA. 3-Hydroxypimeloyl-CoA + NAD+ <=> 3-Oxopimeloyl-CoA + NADH + H+ (R05305, EC 1.1.1.35). Catalysed by 3-hydroxyacyl-CoA dehydrogenase / enoyl-CoA hydratase / 3-hydroxybutyryl-CoA epimerase: KM031_03845; 3-hydroxyacyl-CoA dehydrogenase: KM031_12595, KM031_15845.
- Glutaryl-CoA => Crotonoyl-CoA. Glutaryl-CoA + Electron-transferring flavoprotein <=> Crotonoyl-CoA + Reduced electron-transferring flavoprotein + CO2 (R02488, EC 1.3.8.6). Catalysed by glutaryl-CoA dehydrogenase: KM031_12650.
- Crotonoyl-CoA => (S)-3-Hydroxybutanoyl-CoA. (S)-3-Hydroxybutanoyl-CoA <=> Crotonoyl-CoA + H2O (R03026, EC 4.2.1.17). Catalysed by 3-hydroxyacyl-CoA dehydrogenase / enoyl-CoA hydratase / 3-hydroxybutyryl-CoA epimerase: KM031_03845.
- (S)-3-Hydroxybutanoyl-CoA => Acetoacetyl-CoA. (S)-3-Hydroxybutanoyl-CoA + NADP+ <=> Acetoacetyl-CoA + NADPH + H+ (R01976, EC 1.1.1.157). Catalysed by 3-hydroxybutyryl-CoA dehydrogenase: KM031_09100, KM031_11730.
- Acetoacetyl-CoA => Acetyl-CoA. 2 Acetyl-CoA <=> CoA + Acetoacetyl-CoA (R00238, EC 2.3.1.9). Catalysed by acetyl-CoA C-acetyltransferase: KM031_00435, KM031_03835, KM031_07970, KM031_11910, KM031_14815.
- (1E)-4-Oxobut-1-ene-1,2,4-tricarboxylate <=> (1E,3E)-4-Hydroxybuta-1,3-diene-1,2,4-tricarboxylate (R07839, EC 5.3.2.8). Catalysed by 4-oxalomesaconate tautomerase: KM031_19330.
- 3-Sulfocatechol => 2-Hydroxymuconate. 3-Sulfocatechol + Oxygen + H2O <=> 2-Hydroxymuconate + Sulfite (R07795, EC 1.13.11.2). Catalysed by catechol 2,3-dioxygenase: KM031_03720.
